# Chlorocyclohexane and chlorobenzene degradation - Burkholderia aenigmatica
KEGG pathway baen00361
Organism: Burkholderia aenigmatica (Prokaryotes > Bacteria > Betaproteobacteria > Burkholderia)
Projected from a reference pathway through KEGG orthologs, so not all of it need apply to this organism.
Class: Metabolism > Xenobiotics biodegradation and metabolism

Benzene degradation, benzene => catechol (module M00548, complete in this genome)
(1) Benzene => Phenol. Benzene + Oxygen + NADH + H+ <=> Phenol + NAD+ + H2O (R10042, EC 1.14.13.244). Catalysed by phenol/toluene 2-monooxygenase (NADH) P3/A3: L3V59_30360; phenol/toluene 2-monooxygenase (NADH) P1/A1: L3V59_30350; phenol/toluene 2-monooxygenase (NADH) P2/A2: L3V59_30355; phenol/toluene 2-monooxygenase (NADH) P4/A4: L3V59_30365; phenol/toluene 2-monooxygenase (NADH) P5/A5: L3V59_30370; phenol/toluene 2-monooxygenase (NADH) P0/A0: L3V59_30345.
(2) Phenol => Catechol. Phenol + Oxygen + NADH + H+ <=> Catechol + NAD+ + H2O (R10043, EC 1.14.13.244). Catalysed by phenol/toluene 2-monooxygenase (NADH) P3/A3: L3V59_30360; phenol/toluene 2-monooxygenase (NADH) P1/A1: L3V59_30350; phenol/toluene 2-monooxygenase (NADH) P2/A2: L3V59_30355; phenol/toluene 2-monooxygenase (NADH) P4/A4: L3V59_30365; phenol/toluene 2-monooxygenase (NADH) P5/A5: L3V59_30370; phenol/toluene 2-monooxygenase (NADH) P0/A0: L3V59_30345.

Further reactions
- 2-Chloromaleylacetate => 2-Maleylacetate. 2-Chloromaleylacetate + NADH <=> 2-Maleylacetate + NAD+ + Cl- (R05355, EC 1.3.1.32). Catalysed by maleylacetate reductase: L3V59_31565, L3V59_07250.
- Benzene-1,2,4-triol => 2-Maleylacetate. Benzene-1,2,4-triol + Oxygen <=> 2-Maleylacetate (R03891, EC 1.13.11.37). Catalysed by hydroxyquinol 1,2-dioxygenase: L3V59_07260, L3V59_31570.
- 2,5-Dichloro-carboxymethylenebut-2-en-4-olide => 2,5-Dichloro-4-oxohex-2-enedioate. 2,5-Dichloro-carboxymethylenebut-2-en-4-olide + H2O <=> 2,5-Dichloro-4-oxohex-2-enedioate (R06835, EC 3.1.1.45). Catalysed by carboxymethylenebutenolidase: L3V59_34335, L3V59_37805, L3V59_38410, L3V59_01005, L3V59_41205.
- 2,5-Dichloro-4-oxohex-2-enedioate => 2-Chloro-3-oxoadipate. 2,5-Dichloro-4-oxohex-2-enedioate + 2 NADH + 2 H+ <=> 2-Chloro-3-oxoadipate + Hydrochloric acid + 2 NAD+ (R06848, EC 1.3.1.32). Catalysed by maleylacetate reductase: L3V59_31565, L3V59_07250.
- Chloroacetic acid => Glycolate. Chloroacetic acid + H2O <=> Glycolate + Hydrochloric acid (R05287, EC 3.8.1.2, 3.8.1.3). Catalysed by 2-haloacid dehalogenase: L3V59_40215, L3V59_02295, L3V59_11690, L3V59_18560; haloacetate dehalogenase: L3V59_16965.
- cis-2-Chloro-4-carboxymethylenebut-2-en-1,4-olide => 2-Chloromaleylacetate. cis-2-Chloro-4-carboxymethylenebut-2-en-1,4-olide + H2O <=> 2-Chloromaleylacetate (R05511, EC 3.1.1.45). Catalysed by carboxymethylenebutenolidase: L3V59_34335, L3V59_37805, L3V59_38410, L3V59_01005, L3V59_41205.
- trans-4-Carboxymethylenebut-2-en-4-olide => 2-Maleylacetate. trans-4-Carboxymethylenebut-2-en-4-olide + H2O <=> 2-Maleylacetate (R06838, EC 3.1.1.45). Catalysed by carboxymethylenebutenolidase: L3V59_34335, L3V59_37805, L3V59_38410, L3V59_01005, L3V59_41205.
- 4-Chlorocatechol => 3-Chloro-cis,cis-muconate. 4-Chlorocatechol + Oxygen <=> 3-Chloro-cis,cis-muconate (R04258, EC 1.13.11.1). Catalysed by catechol 1,2-dioxygenase: catA (L3V59_33820), catA (L3V59_35285).
- cis-4-Carboxymethylenebut-2-en-4-olide => 2-Maleylacetate. cis-4-Carboxymethylenebut-2-en-4-olide + H2O <=> 2-Maleylacetate (R03893, EC 3.1.1.45). Catalysed by carboxymethylenebutenolidase: L3V59_34335, L3V59_37805, L3V59_38410, L3V59_01005, L3V59_41205.
- 3-Chloro-cis,cis-muconate => Protoanemonin. 3-Chloro-cis,cis-muconate <=> Protoanemonin + Hydrochloric acid + CO2 (R05390, EC 5.5.1.1). Catalysed by muconate cycloisomerase: L3V59_33825, L3V59_35290.
- Protoanemonin => cis-Acetylacrylate. Protoanemonin + H2O <=> cis-Acetylacrylate (R05510, EC 3.1.1.45). Catalysed by carboxymethylenebutenolidase: L3V59_34335, L3V59_37805, L3V59_38410, L3V59_01005, L3V59_41205.
- 4-Chlorocatechol => 5-Chloro-2-hydroxymuconic semialdehyde. 4-Chlorocatechol + Oxygen <=> 5-Chloro-2-hydroxymuconic semialdehyde (R05406, EC 1.13.11.2). Catalysed by catechol 2,3-dioxygenase: L3V59_30380, L3V59_23105.
- Tetrachlorocatechol => Tetrachloro-cis,cis-muconate. Tetrachlorocatechol + Oxygen <=> Tetrachloro-cis,cis-muconate (R09134, EC 1.13.11.1). Catalysed by catechol 1,2-dioxygenase: catA.
- 2,3,5-Trichlorodienelactone => 2,3,5-Trichloromaleylacetate. 2,3,5-Trichlorodienelactone + H2O <=> 2,3,5-Trichloromaleylacetate (R09136, EC 3.1.1.45). Catalysed by carboxymethylenebutenolidase: L3V59_34335, L3V59_37805, L3V59_38410, L3V59_01005, L3V59_41205.
- 2,3,5-Trichloromaleylacetate => 2,4-Dichloro-3-oxoadipate. 2,3,5-Trichloromaleylacetate + 2 NADH + 2 H+ <=> 2,4-Dichloro-3-oxoadipate + 2 NAD+ + Hydrochloric acid (R09137, EC 1.3.1.32). Catalysed by maleylacetate reductase: L3V59_31565, L3V59_07250.
- 2,3,5-Trichloromaleylacetate => 2,4-Dichloro-3-oxoadipate. 2,3,5-Trichloromaleylacetate + 2 NADPH + 2 H+ <=> 2,4-Dichloro-3-oxoadipate + 2 NADP+ + Hydrochloric acid (R09138, EC 1.3.1.32). Catalysed by maleylacetate reductase: L3V59_31565, L3V59_07250.

Modules complete in this genome
- Benzene degradation, benzene => catechol (M00548)
